L-lysine biosynthesis via AAA pathway in Suhomyces tanzawaensis NRRL Y-17324

Class: Amino-acid biosynthesis. Proteins placed by automatic annotation (unreviewed entries).

Sub-pathway: L-alpha-aminoadipate from 2-oxoglutarate
Step 1 of 5: homocitrate synthase (EC 2.3.3.14). Genes: CANTADRAFT_5515 (A0A1E4SJY7), CANTADRAFT_46335 (A0A1E4SMY5)
  acetyl-CoA + 2-oxoglutarate + H2O = (2R)-homocitrate + CoA + H(+) [RHEA:12929]
Step 3 of 5: homoaconitate hydratase (EC 4.2.1.36). Genes: CANTADRAFT_56154 (A0A1E4SCM3)
  (2R,3S)-homoisocitrate = cis-homoaconitate + H2O [RHEA:15485]

Sub-pathway: L-lysine from L-alpha-aminoadipate (fungal route)
Step 1 of 3: L-2-aminoadipate reductase (EC 1.2.1.95); L-aminoadipate-semialdehyde dehydrogenase (EC 1.2.1.31). Genes: CANTADRAFT_4827 (A0A1E4SMV7)
  (S)-2-amino-6-oxohexanoate + AMP + diphosphate + NADP(+) = L-2-aminoadipate + NADPH + ATP + H(+) [RHEA:46936]
  (S)-2-amino-6-oxohexanoate + NADP(+) + H2O = L-2-aminoadipate + NADPH + 2 H(+) [RHEA:12304]
  (S)-2-amino-6-oxohexanoate + NAD(+) + H2O = L-2-aminoadipate + NADH + 2 H(+) [RHEA:12308]
Step 3 of 3: saccharopine dehydrogenase (NAD(+), L-lysine-forming) (EC 1.5.1.7). Genes: CANTADRAFT_27402 (A0A1E4SBU8)
  L-saccharopine + NAD(+) + H2O = L-lysine + 2-oxoglutarate + NADH + H(+) [RHEA:12440]
